Organism: Brassica oleracea
Source: PlantRegMap

Genes with the motif in their promoter (946):
LOC106325610, LOC106305833, LOC106339472, LOC106322761, LOC106332253, LOC106318364, LOC106316209, LOC106330751, LOC106327707, LOC106342172, LOC106308658, LOC106326813, LOC106320979, LOC106336028, LOC106327656, LOC106302629, LOC106314232, LOC106340458, LOC106305645, LOC106322443, LOC106318334, LOC106301297, LOC106316858, LOC106329080, LOC106343283,
LOC106337345, LOC106314037, LOC106301431, LOC106301113, LOC106298072, LOC106328110, LOC106298271, LOC106319482, LOC106300991, LOC106306129, LOC106318579, LOC106325743, LOC106309565, LOC106316000, LOC106334279, LOC106301757, LOC106318028, LOC106320671, LOC106300363, LOC106342604, LOC106306605, LOC106312971, LOC106343578, LOC106319547, LOC106334567,
LOC106341597, LOC106305775, LOC106342596, LOC106312019, LOC106342958, orf135, LOC106343337, LOC106317670, LOC106301204, LOC106318697, LOC106342043, LOC106296404, LOC106324638, LOC106337377, LOC106325928, LOC106324619, LOC106328825, LOC106304814, LOC106312350, LOC106336017, LOC106301234, LOC106295910, LOC106325431, LOC106322896, LOC106306166,
LOC106296431, LOC106308691, LOC106298407, LOC106316136, LOC106334282, LOC106304721, LOC106340191, LOC106308993, LOC106337475, LOC106316630, LOC106333342, LOC106339835, LOC106336228, LOC106315008, LOC106311809, LOC106318502, LOC106340787, LOC106339923, LOC106305719, LOC106312407, LOC106342603, LOC106293701, LOC106324700, LOC106343113, LOC106321351,
LOC106325814, LOC106318187, LOC106311758, LOC106322542, LOC106336656, LOC106333573, LOC106313891, LOC106318064, LOC106327419, LOC106292604, LOC106333267, LOC106326843, LOC106314649, LOC106317201, LOC106339554, LOC106331927, LOC106331798, LOC106315599, LOC106305890, LOC106327820, LOC106316876, LOC106318628, LOC106342860, LOC106317164, LOC106312610,
LOC106337346, LOC106333995, LOC106304317, LOC106313532, LOC106343903, LOC106339986, LOC106339641, LOC106312445, LOC106296146, LOC106318145, LOC106319024, LOC106298157, LOC106302756, LOC106320012, LOC106307757, LOC106313960, LOC106316740, LOC106336417, LOC106318677, LOC106324693, LOC106306603, LOC106319292, LOC106304079, LOC106314878, LOC106294951,
LOC106307286, LOC106335809, LOC106295889, LOC106318882, LOC106299674, LOC106327300, LOC106343144, LOC106339778, LOC106313217, LOC106319484, LOC106344133, LOC106309659, LOC106309855, LOC106317789, LOC106322840, LOC106319836, LOC106307412, LOC106337752, LOC106322802, LOC106325302, LOC106300458, LOC106331969, LOC106305697, LOC106328909, LOC106319860,
LOC106307429, LOC106326772, LOC106317412, LOC106324841, LOC106325155, LOC106312444, LOC106292693, LOC106315445, LOC106335140, LOC106338795, LOC106344044, LOC106331971, LOC106309735, LOC106321393, LOC106303593, LOC106329049, LOC106303506, LOC106301362, LOC106323525, LOC106292983, LOC106335888, LOC106295493, LOC106309515, LOC106301832, LOC106313949,
LOC106319555, LOC106314444, LOC106310959, LOC106344005, LOC106293503, LOC106306349, LOC106320976, LOC106324718, LOC106324621, LOC106295526, LOC106295504, LOC106300663, LOC106342477, LOC106328479, LOC106315315, LOC106330439, LOC106295553, LOC106335976, LOC106341865, LOC106312934, LOC106328266, LOC106320587, LOC106300559, LOC106341730, LOC106321075,
LOC106299908, LOC106311735, LOC106309905, LOC106335688, LOC106330828, LOC106342756, LOC106342976, LOC106294585, LOC106337695, LOC106301756, LOC106312449, LOC106310148, LOC106342573, LOC106294742, LOC106331634, LOC106344989, LOC106337450, LOC106320670, LOC106339670, LOC106321778, LOC106307674, LOC106336705, LOC106335543, LOC106318115, LOC106307576,
LOC106312258, LOC106318171, LOC106317780, LOC106296859, LOC106340287, LOC106292901, LOC106325691, LOC106341112, TRNAD-GUC, LOC106343954, LOC106295560, LOC106343999, LOC106319776, LOC106299651, LOC106318067, LOC106300044, LOC106322945, LOC106335645, LOC106340824, LOC106311405, LOC106301561, LOC106313836, LOC106307949, LOC106330670, LOC106304466,
LOC106324723, LOC106341836, LOC106332391, LOC106303338, LOC106321252, LOC106305671, LOC106307495, LOC106319200, LOC106331197, LOC106310593, LOC106311253, LOC106342358, LOC106342621, LOC106327960, LOC106331182, LOC106343566, LOC106306135, LOC106335932, LOC106294121, LOC106320201, LOC106326442, LOC106300808, LOC106340784, LOC106319557, LOC106313508,
LOC106304446, LOC106307424, LOC106308817, LOC106302755, LOC106294596, LOC106325319, LOC106317944, LOC106316433, LOC106316083, LOC106329503, TRNAH-GUG, LOC106300994, LOC106328258, TRNAR-ACG, LOC106310713, LOC106299251, LOC106328145, LOC106345060, nad6, LOC106341429, LOC106321724, LOC106343693, LOC106328079, LOC106339179, LOC106311696,
LOC106299012, LOC106342233, LOC106330047, LOC106336999, LOC106295354, LOC106331418, LOC106343132, LOC106335456, LOC106300876, LOC106293735, LOC106330477, LOC106317998, LOC106295163, LOC106331713, LOC106318924, LOC106334270, LOC106307274, TRNAA-AGC, LOC106319014, LOC106314147, LOC106344982, LOC106312114, LOC106339187, LOC106328447, LOC106342365,
LOC106299199, LOC106317720, LOC106306615, LOC106342595, LOC106334639, LOC106306022, LOC106327581, LOC106297667, LOC106320728, LOC106292681, LOC106333328, LOC106313428, LOC106326822, LOC106337556, LOC106339507, LOC106332742, LOC106305901, LOC106322810, LOC106319936, LOC106313666, LOC106337396, LOC106334974, LOC106334089, LOC106312530, LOC106308308,
LOC106295373, LOC106306790, LOC106343330, LOC106307685, LOC106333065, LOC106325107, TRNAK-UUU, LOC106295720, LOC106327125, LOC106332262, LOC106318978, LOC106329103, LOC106343399, LOC106339057, LOC106323406, LOC106310011, LOC106327333, LOC106320314, LOC106305865, LOC106341528, LOC106303512, LOC106313826, LOC106296983, LOC106297083, LOC106329417,
LOC106313164, LOC106343813, LOC106338607, LOC106335999, LOC106310913, LOC106318073, LOC106295086, LOC106335653, LOC106301220, LOC106344526, LOC106320188, LOC106299438, LOC106292808, LOC106310139, LOC106307018, LOC106294817, LOC106318850, LOC106336504, LOC106305415, LOC106335287, LOC106339955, LOC106308305, LOC106345007, LOC106306939, TRNAY-GUA,
LOC106318979, LOC106296392, LOC106318606, LOC106318693, LOC106342672, LOC106315774, LOC106342892, LOC106335781, LOC106315573, LOC106333831, LOC106336604, LOC106292944, LOC106308015, LOC106320416, LOC106335896, LOC106315538, LOC106319782, LOC106340487, LOC106334882, LOC106308867, LOC106342314, LOC106307702, LOC106329461, LOC106332600, LOC106332025,
LOC106306752, LOC106314158, LOC106306492, LOC106319799, LOC106339714, LOC106320945, LOC106325342, LOC106311999, LOC106335954, LOC106296658, LOC106317750, LOC106327757, LOC106314905, LOC106311324, LOC106322815, LOC106336963, LOC106298311, LOC106315702, LOC106300403, LOC106295498, LOC106312659, LOC106319980, LOC106304318, LOC106309118, LOC106292302,
LOC106315692, LOC106296339, LOC106321350, LOC106311715, LOC106331158, LOC106302213, LOC106295170, LOC106299911, LOC106307579, LOC106299167, LOC106326283, TRNAV-AAC, LOC106299445, LOC106296520, LOC106320137, LOC106341654, LOC106302711, LOC106300204, LOC106308290, LOC106293858, LOC106313020, LOC106322253, LOC106292987, LOC106305722, LOC106293291,
LOC106301794, LOC106328670, LOC106307037, LOC106342594, LOC106303602, LOC106298475, LOC106344095, LOC106309492, LOC106342504, LOC106310039, LOC106327726, LOC106325046, LOC106340237, LOC106341323, LOC106332144, LOC106315918, LOC106297584, LOC106319120, LOC106310404, LOC106307088, LOC106344473, LOC106335371, LOC106297867, LOC106322431, LOC106295961,
LOC106312627, LOC106293625, LOC106332849, LOC106332102, LOC106339518, LOC106339471, LOC106319161, LOC106323640, LOC106318470, LOC106333517, LOC106316316, LOC106329726, LOC106328745, LOC106294770, LOC106342891, LOC106332447, LOC106331432, LOC106308211, LOC106309441, LOC106322769, LOC106342972, LOC106296127, LOC106303333, LOC106324303, LOC106292653,
LOC106292732, LOC106324014, LOC106315957, LOC106298148, LOC106319681, LOC106313035, LOC106335553, LOC106309988, LOC106309731, LOC106343520, LOC106332058, LOC106337232, LOC106297084, LOC106322872, LOC106306880, LOC106327541, LOC106310618, LOC106336278, LOC106307318, LOC106305707, LOC106344938, LOC106315095, LOC106339798, LOC106309012, LOC106327179,
LOC106336452, LOC106322508, LOC106327479, LOC106331495, LOC106327440, LOC106298579, LOC106328029, LOC106311688, LOC106335808, LOC106325945, LOC106302397, LOC106294922, LOC106297175, LOC106335708, LOC106305902, LOC106323475, LOC106343610, LOC106320448, TRNAL-AAG, LOC106335044, LOC106294016, LOC106343005, LOC106326540, LOC106331566, LOC106298498,
LOC106318237, LOC106294595, LOC106329620, LOC106300749, LOC106314822, LOC106298631, LOC106336391, LOC106327555, LOC106296327, LOC106339495, LOC106296331, LOC106296504, LOC106305668, LOC106325177, LOC106307476, LOC106302930, LOC106341025, LOC106338510, LOC106333232, LOC106293891, LOC106324341, LOC106304031, LOC106294574, LOC106316160, LOC106326940,
LOC106292800, LOC106295102, LOC106333018, LOC106329414, LOC106332320, LOC106344251, LOC106300550, LOC106344527, LOC106318134, LOC106326755, LOC106320255, LOC106315423, LOC106319166, LOC106343045, LOC106337310, LOC106308765, LOC106331214, LOC106309354, LOC106343965, LOC106334446, LOC106304989, LOC106298796, LOC106331905, LOC106317133, LOC106302090,
LOC106296928, LOC106327673, LOC106334950, LOC106345033, LOC106296151, LOC106327476, LOC106323637, LOC106324572, LOC106332209, LOC106327706, LOC106301141, LOC106292621, LOC106317534, LOC106339702, LOC106317379, LOC106295649, LOC106304151, LOC106330241, LOC106318642, LOC106309214, LOC106301827, LOC106298993, LOC106341732, LOC106341863, LOC106318181,
LOC106320214, LOC106310474, LOC106308021, LOC106335043, LOC106303472, LOC106334815, LOC106341846, LOC106334536, LOC106342375, LOC106308027, LOC106323517, LOC106321536, LOC106305842, LOC106342830, LOC106338806, LOC106313805, LOC106302156, LOC106300594, LOC106305198, LOC106301989, LOC106333048, LOC106306643, LOC106325161, LOC106310375, LOC106335494,
LOC106322800, LOC106320819, LOC106336655, LOC106311654, LOC106333589, LOC106340607, LOC106328779, LOC106304493, LOC106307256, LOC106336409, LOC106335116, LOC106311266, LOC106333726, LOC106329763, LOC106329969, LOC106319017, LOC106331881, LOC106309646, LOC106322720, LOC106331305, LOC106301632, LOC106319754, LOC106307382, LOC106332693, LOC106337487,
LOC106306348, LOC106292682, LOC106334533, LOC106327129, LOC106300591, LOC106296093, LOC106310976, LOC106298201, LOC106342085, LOC106310130, LOC106342959, LOC106314194, LOC106318952, LOC106318097, LOC106310400, LOC106340495, LOC106335141, LOC106338848, LOC106293468, LOC106342202, LOC106341440, LOC106311299, LOC106315373, LOC106309430, LOC106294529,
LOC106332965, LOC106294522, LOC106341034, LOC106296227, LOC106319226, LOC106323351, LOC106300496, LOC106317463, LOC106333028, LOC106338443, LOC106312221, LOC106307461, LOC106312743, LOC106307335, LOC106328936, LOC106336327, LOC106317232, LOC106317574, LOC106305856, LOC106341799, LOC106309409, LOC106301241, LOC106330271, LOC106293078, LOC106313540,
LOC106334679, LOC106315028, LOC106306581, LOC106321995, LOC106309628, LOC106327700, LOC106295935, LOC106307442, LOC106293936, LOC106298179, LOC106301039, LOC106307178, LOC106324785, LOC106317841, LOC106326915, LOC106322551, LOC106331437, LOC106313030, LOC106296693, LOC106321087, LOC106326190, LOC106318104, LOC106344084, LOC106320187, LOC106321570,
LOC106313290, LOC106297481, LOC106316259, LOC106333239, LOC106328459, LOC106335605, LOC106315753, LOC106301754, LOC106300471, LOC106343958, LOC106340182, LOC106334660, LOC106297712, LOC106313487, LOC106295201, LOC106325599, LOC106316194, LOC106310919, LOC106337312, LOC106311716, LOC106334299, LOC106314058, LOC106331040, LOC106305382, LOC106316137,
LOC106341598, LOC106318099, LOC106336463, LOC106340023, LOC106337010, LOC106313392, LOC106335846, LOC106338798, LOC106313505, LOC106293113, LOC106333503, LOC106331515, LOC106302406, LOC106319934, LOC106300315, LOC106308471, LOC106318604, LOC106294801, LOC106332881, LOC106322919, LOC106328040, LOC106296723, LOC106293108, LOC106335061, LOC106327177,
LOC106306024, LOC106342094, LOC106319459, LOC106340477, LOC106292814, LOC106344435, LOC106328898, LOC106312217, LOC106320623, LOC106330345, LOC106305542, LOC106321229, LOC106321071, LOC106302757, LOC106296931, LOC106331347, LOC106294707, LOC106308209, LOC106300411, LOC106318626, LOC106299595, LOC106342917, LOC106327646, LOC106323264, LOC106315614,
LOC106301588, LOC106306686, LOC106317562, LOC106306625, LOC106335824, LOC106316100, LOC106302424, LOC106342039, LOC106328261, LOC106320215, LOC106330975, LOC106333812, LOC106321254, LOC106338807, LOC106319160, LOC106324284, LOC106326202, LOC106328899, LOC106304486, LOC106328146, LOC106300150, LOC106304918, LOC106298533, LOC106332840, LOC106314934,
LOC106303979, LOC106292469, LOC106332460, LOC106342086, LOC106336301, LOC106308236, LOC106292591, LOC106299395, LOC106298737, LOC106301636, LOC106310551, LOC106337536, LOC106324925, LOC106296042, LOC106343675, LOC106307919, LOC106312439, LOC106333189, LOC106306353, LOC106329068, LOC106321459, LOC106295090, LOC106307811, LOC106343799, LOC106313478,
LOC106343652, LOC106301818, LOC106334178, LOC106341726, LOC106316642, LOC106304524, LOC106309337, LOC106328363, LOC106315864, LOC106315832, LOC106318810, LOC106306627, LOC106309500, LOC106335820, LOC106335990, LOC106292775, LOC106298885, LOC106335988, LOC106315193, LOC106295347, LOC106339435

Regulon: LOC106340131 targets
